# Succinyl-CoA ligase

Organism: Caenorhabditis elegans

## Reactions catalysed
Succinyl-CoA + Phosphate + Guanosine diphosphate <=> Succinic acid + Coenzyme A + Guanosine triphosphate
Guanosine triphosphate + Succinic acid + Coenzyme A <=> Guanosine diphosphate + Phosphate + Succinyl-CoA
Adenosine triphosphate + Succinic acid + Coenzyme A <=> Adenosine diphosphate + Phosphate + Succinyl-CoA

## Subunits
Succinate--CoA ligase [ADP/GDP-forming] subunit alpha, mitochondrial (sucl-1, UniProt P53596), EC 6.2.1.4; 6.2.1.5. Succinyl-CoA synthetase functions in the citric acid cycle (TCA), coupling the hydrolysis of succinyl-CoA to the synthesis of either ATP or GTP and thus represents the only step of substrate-level phosphorylation in the TCA. The alpha subunit of the enzyme binds the substrates coenzyme A and phosphate, while succinate binding and specificity for either ATP or GTP is provided by different beta subunits.
Succinate--CoA ligase [GDP-forming] subunit beta, mitochondrial (sucg-1, UniProt P53589), EC 6.2.1.4. GTP-specific succinyl-CoA synthetase functions in the citric acid cycle (TCA), coupling the hydrolysis of succinyl-CoA to the synthesis of GTP and thus represents the only step of substrate-level phosphorylation in the TCA. The beta subunit provides nucleotide specificity of the enzyme and binds the substrate succinate, while the binding sites for coenzyme A and phosphate are found in the alpha subunit.